Lipoprotein biosynthesis (N-acyl transfer) in Sphingomonas ginsenosidivorax

Class: Protein modification. Proteins placed by automatic annotation (unreviewed entries).

Member: apolipoprotein N-acyltransferase (EC 2.3.1.269). Genes: lnt (FSB78_17150, A0A5C6UJ82)
  N-terminal S-1,2-diacyl-sn-glyceryl-L-cysteinyl-[lipoprotein] + a glycerophospholipid = N-acyl-S-1,2-diacyl-sn-glyceryl-L-cysteinyl-[lipoprotein] + a 2-acyl-sn-glycero-3-phospholipid + H(+) [RHEA:48228]
